Dopamine biosynthesis in Rhadina sibilatrix

Class: Catecholamine biosynthesis. Proteins placed by automatic annotation (unreviewed entries).

Other members. Genes: Th_1 (RHASIB_R06126, A0A7L2N2E4)
